Protoheme biosynthesis in Legionella fallonii LLAP-10

Class: Porphyrin-containing compound metabolism. Proteins placed by automatic annotation (unreviewed entries).

Sub-pathway: protoheme from protoporphyrin-IX
Step 1 of 1: protoporphyrin ferrochelatase (EC 4.98.1.1); coproporphyrin ferrochelatase (EC 4.99.1.9). Genes: hemH (LFA_2686, A0A098G7W4)
  heme b + 2 H(+) = protoporphyrin IX + Fe(2+) [RHEA:22584]
  Fe-coproporphyrin III + 2 H(+) = coproporphyrin III + Fe(2+) [RHEA:49572]

Not placed at a step:
Other members. Genes: hemY (LFA_0321, A0A098FZZ0)
